Clusters of the STRING functional association network
Organism: Pseudosulfitobacter pseudonitzschiae

Oligopeptide/dipeptide transporter, C-terminal region, and N-terminal TM domain of oligopeptide transport permease C: SHF95840.1, SHF95883.1, SHF95909.1, SHF95934.1, SHF95956.1
Oligopeptide/dipeptide ABC transporter, C-terminal, and Oligopeptide transport permease C-like, N-terminal domain: gsiB-2, dppB-4, gsiD-5, oppD-3, oppF-4
Peptide transport, and ABC transporter type 1, GsiC-like, N-terminal domain: gsiA-9, ddpD-2, gsiD-6, gsiC-8, dppA-2
Mixed, incl. Peptide transport, and HAD-hyrolase-like: gsiA-2, cpdA, hbpA, gsiD, gsiC, SHE68670.1, dppA, oppD, oppF-2, gsiC-3, oppC-2, ugpQ, SHE88686.1, SHE88712.1
Solute-binding protein family 5, conserved site, and Peptide transport: dppA, oppD, oppF-2, gsiC-3, oppC-2
Mixed, incl. HAD-hyrolase-like, and Calcineurin-like phosphoesterase superfamily domain: cpdA, hbpA, gsiD, gsiC, SHE68670.1
Mixed, incl. Peptide transmembrane transporter activity, and Oligopeptide transport permease C-like, N-terminal domain: oppC, dppB, appA, gsiA, argE, oppA, yejB, yejE, gsiA-6, nikA-3
Mixed, incl. Acetylornithine deacetylase ArgE, and Oligopeptide transport permease C-like, N-terminal domain: oppC, dppB, appA, gsiA, argE
Peptide transmembrane transporter activity, and Oligopeptide transport permease C-like, N-terminal domain: oppA, yejB, yejE, gsiA-6, nikA-3
Mixed, incl. ArgE/DapE/ACY1/CPG2/YscS, conserved site, and ABC transporter type 1, GsiC-like, N-terminal domain: gsiB-3, gsiC-9, ddpC-2, gsiA-10, cpg2
Mixed, incl. Metal-dependent hydrolase, composite domain superfamily, and Oligopeptide/dipeptide transporter, C-terminal region: SHE98993.1, atzC, SHE99060.1, flr, oppF-3, oppD-2, dppC-2, gsiC-4, hbpA-2, rspR-2, triA, SHG16142.1, SHG16174.1, SHG16204.1, SHG16235.1, SHG16264.1
Mixed, incl. Guanine catabolic process, and Cytosine metabolic process: SHE98993.1, atzC, SHE99060.1, flr, oppF-3, oppD-2, dppC-2, gsiC-4, hbpA-2, rspR-2, triA
Solute-binding protein family 5, conserved site, and Peptide transport: oppF-3, oppD-2, dppC-2, gsiC-4, hbpA-2
Nickel cation transmembrane transporter activity, and Peptidase dimerisation domain: SHG16142.1, SHG16174.1, SHG16204.1, SHG16235.1, SHG16264.1
Mostly uncharacterized, incl. Amine oxidase, and Toluene degradation: iaaM, ramA, SHE68875.1, oppF, ddpD, gsiD-2, gsiC-2, nikA, SHE69119.1, menC, SHE69188.1
Peptide transport, and Oligopeptide transport permease C-like, N-terminal domain: oppF, ddpD, gsiD-2, gsiC-2, nikA
Mixed, incl. Cation transporter, and Potassium transport: miaA, SHF81370.1, trkA, trkH, hfq, hflX
Mixed, incl. Type I phosphodiesterase / nucleotide pyrophosphatase, and Twin-arginine translocation pathway, signal sequence, bacterial/archaeal: SHF36419.1, gsiA-5, ddpC, gsiC-5, appA-3
Mixed, incl. Histone deacetylase domain, and Aminotransferase class-III: ghrA-2, gsiA-4, dppC-3, dppB-3, appA-2, novR, gntR, aphA, tpa, davD
Mixed, incl. D-isomer specific 2-hydroxyacid dehydrogenase, NAD-binding domain, and Oligopeptide transport permease C-like, N-terminal domain: ghrA-2, gsiA-4, dppC-3, dppB-3, appA-2
Mixed, incl. Zinc chaperone CobW-like, C-terminal, and Nickel cation transmembrane transporter activity: yciC, SHG21277.1, SHG21303.1, SHG21327.1, SHG21349.1, SHG21371.1
Mixed, incl. Methanogenesis, and Twin-arginine translocation pathway, signal sequence, bacterial/archaeal: SHE45234.1, hbpA-3, gsiA-8, gsiD-4, gsiC-7
Mostly uncharacterized, incl. 3-hydroxyacyl-CoA dehydrogenase, and Ammonia-lyase activity: dadA, yabJ, aam-2, dsdA, SHG14865.1, acyI, gsiA-11, gsiD-7, gsiC-10, hbpA-4, mcbR-3, SHG15080.1, lcfB-5, lcdH-3, SHG15161.1
Mixed, incl. Gamma-glutamyltranspeptidase, and Amidase: aam-2, SHG14865.1, acyI, gsiD-7, gsiC-10, hbpA-4
Mixed, incl. 3-hydroxyacyl-CoA dehydrogenase, and Asp/Glu/hydantoin racemase: mcbR-3, SHG15080.1, lcfB-5, lcdH-3, SHG15161.1
Mostly uncharacterized, incl. Nickel cation transmembrane transporter activity, and FAD binding domain: SHE84215.1, SHE84246.1, SHE84277.1, SHE84306.1, SHE84337.1, SHE84367.1, SHE84408.1, SHE84431.1, ttcA, SHF54685.1, SHF54724.1, SHF54755.1, SHF54781.1, SHF54842.1, SHF54870.1, SHF54894.1, SHF54921.1, SHF54951.1, SHF54981.1, SHF55007.1, SHF55041.1, SHF55072.1, SHF55101.1, SHF55126.1, SHF55155.1, SHF55183.1, SHF55208.1, SHF55275.1, SHF55304.1, SHF55331.1, SHF55354.1, SHF69365.1, SHF69531.1, SHF69559.1, SHF69586.1, rpfC, SHF69688.1, prsE, apxIB, tolC, SHF69792.1, SHF69820.1, SHG27837.1, SHG27866.1, SHG27891.1, yxeP-5, SHG27946.1, puuB-3, sufS-4, gsiA-12, gsiD-8, gsiC-11, appA-4, fabG-18, SHG28167.1, lrp-12
Mixed, incl. FAD binding domain, and Nickel cation transmembrane transporter activity: SHE84215.1, SHE84246.1, SHE84277.1, SHE84306.1, SHE84337.1, SHE84367.1, SHE84408.1, SHE84431.1, ttcA, SHF69365.1, SHF69531.1, SHF69559.1, SHF69586.1, rpfC, SHF69688.1, prsE, apxIB, tolC, SHF69792.1, SHF69820.1, SHG27837.1, SHG27866.1, SHG27891.1, yxeP-5, SHG27946.1, puuB-3, sufS-4, gsiA-12, gsiD-8, gsiC-11, appA-4, fabG-18, SHG28167.1, lrp-12
Mostly uncharacterized, incl. FAD binding domain, and Membrane fusion protein, biotin-lipoyl like domain: SHE84215.1, SHE84246.1, SHE84277.1, SHE84306.1, SHE84337.1, SHE84367.1, SHE84408.1, SHE84431.1, SHF69365.1, SHF69531.1, SHF69559.1, SHF69586.1, rpfC, SHF69688.1, prsE, apxIB, tolC, SHF69792.1, SHF69820.1
Mostly uncharacterized, incl. Membrane fusion protein, biotin-lipoyl like domain, and POTRA domain: SHF69365.1, SHF69531.1, SHF69559.1, SHF69586.1, rpfC, SHF69688.1, prsE, apxIB, tolC, SHF69792.1, SHF69820.1
Mixed, incl. Membrane fusion protein, biotin-lipoyl like domain, and POTRA domain: SHF69688.1, prsE, apxIB, tolC, SHF69792.1
Mixed, incl. Liposaccharide metabolic process, and Membrane organization: lpxC, waaA, SHE54876.1, rsmA, pdxA, surA, lptD, SHE61437.1, SHE61478.1, pepA, SHE61554.1, tsf, lpxD, tamA, tamB, kdsA, ruvC, ruvA, ruvB, SHF02247.1, ybgC, exbB, exbD, SHF02389.1, dpp5, pal, cpoB, SHF02539.1, yuaD, lpxK, kdsD, SHF47205.1, SHF47238.1, lptB-3, yvyD, ptsN, kdsB, SHF75344.1, pyrH, frr, ispU, cdsA, dxr, mmpA, SHF79718.1, SHF79780.1, fabZ, lpxA, SHF79874.1, lpxB, SHF97703.1
Mixed, incl. Liposaccharide metabolic process, and Membrane organization: lpxC, waaA, SHE54876.1, rsmA, pdxA, surA, lptD, SHE61437.1, SHE61478.1, pepA, SHE61554.1, tsf, lpxD, tamA, tamB, kdsA, lpxK, kdsD, SHF47205.1, SHF47238.1, lptB-3, yvyD, ptsN, kdsB, SHF75344.1, pyrH, frr, ispU, cdsA, dxr, mmpA, SHF79718.1, SHF79780.1, fabZ, lpxA, SHF79874.1, lpxB, SHF97703.1
Mixed, incl. FAD binding domain, and N-terminal TM domain of oligopeptide transport permease C: SHE84215.1, SHE84246.1, SHE84277.1, SHE84306.1, SHE84337.1, SHE84367.1, SHE84408.1
Mixed, incl. Liposaccharide metabolic process, and Lipopolysaccharide transport: lpxC, waaA, rsmA, pdxA, surA, lptD, SHE61437.1, SHE61478.1, pepA, SHE61554.1, tsf, lpxD, kdsA, lpxK, kdsD, SHF47205.1, SHF47238.1, lptB-3, yvyD, ptsN, kdsB, pyrH, frr, ispU, cdsA, dxr, mmpA, SHF79718.1, fabZ, lpxA, SHF79874.1, lpxB
Mostly uncharacterized, incl. Glyoxalase-like domain, and DDE transposase sub-family: SHG27837.1, SHG27866.1, SHG27891.1, yxeP-5, SHG27946.1, puuB-3, gsiA-12, gsiD-8, gsiC-11, appA-4, fabG-18, SHG28167.1, lrp-12
Mixed, incl. Polyamine catabolic process, and Oligopeptide transport permease C-like, N-terminal domain: SHG27946.1, puuB-3, gsiA-12, gsiD-8, gsiC-11, appA-4
Mixed, incl. Oligosaccharide metabolic process, and Cytidylyltransferase activity: lpxC, waaA, tsf, lpxD, kdsA, lpxK, kdsD, kdsB, pyrH, frr, ispU, cdsA, dxr, mmpA, SHF79718.1, fabZ, lpxA, SHF79874.1, lpxB
Lipid A biosynthesis, and Lipopolysaccharide biosynthesis: lpxC, waaA, lpxD, kdsA, lpxK, kdsD, kdsB, fabZ, lpxA, SHF79874.1, lpxB
Mostly uncharacterized, incl. (S)-2-haloacid dehalogenase activity, and Aldehyde dehydrogenase (NAD+) activity: SHF54685.1, SHF54724.1, SHF54755.1, SHF54781.1, SHF54842.1, SHF54870.1, SHF54894.1, SHF54921.1, SHF54951.1, SHF54981.1, SHF55007.1, SHF55041.1, SHF55072.1, SHF55101.1, SHF55126.1, SHF55155.1, SHF55183.1, SHF55208.1, SHF55275.1, SHF55304.1, SHF55331.1, SHF55354.1
Mixed, incl. (S)-2-haloacid dehalogenase activity, and Organic cation transmembrane transporter activity: SHF54685.1, SHF54724.1, SHF54755.1, SHF54781.1, SHF54842.1, SHF54870.1, SHF54894.1, SHF54921.1, SHF54951.1, SHF54981.1, SHF55007.1, SHF55041.1, SHF55072.1, SHF55101.1
